# Fructose and mannose metabolism - Nematostella vectensis (starlet sea anemone)
KEGG pathway nve00051
Organism: Nematostella vectensis (starlet sea anemone) (Eukaryotes > Animals > other Eumetazoa > Cnidarians)
Projected from a reference pathway through KEGG orthologs, so not all of it need apply to this organism.
Class: Metabolism > Carbohydrate metabolism

[GDP-Man biosynthesis, Man => GDP-Man (module M01015, complete in this genome)]
Step 1: D-Mannose => D-Mannose 6-phosphate. ATP + D-Mannose <=> ADP + D-Mannose 6-phosphate (R01326, EC 2.7.1.1). Catalysed by hexokinase: 5515074.
Step 2: D-Mannose 6-phosphate <=> D-Mannose 1-phosphate (R01818, EC 5.4.2.8). Catalysed by phosphomannomutase: 5520113.
Step 3: D-Mannose 1-phosphate => GDP-mannose. GTP + D-Mannose 1-phosphate <=> Diphosphate + GDP-mannose (R00885, EC 2.7.7.13). Catalysed by mannose-1-phosphate guanylyltransferase: 5516754, 5517449.

[GDP-L-Fuc biosynthesis, GDP-Man => GDP-L-Fuc (module M01016, complete in this genome)]
Step 1: GDP-mannose => GDP-4-dehydro-6-deoxy-D-mannose. GDP-mannose <=> GDP-4-dehydro-6-deoxy-D-mannose + H2O (R00888, EC 4.2.1.47). Catalysed by GDPmannose 4,6-dehydratase: 5501231.
Step 2: GDP-4-dehydro-6-deoxy-D-mannose => GDP-L-fucose. GDP-L-fucose + NADP+ <=> GDP-4-dehydro-6-deoxy-D-mannose + NADPH + H+ (R05692, EC 1.1.1.271). Catalysed by GDP-L-fucose synthase: 5506375.

[Further reactions]
D-Fructose 6-phosphate <=> D-Mannose 6-phosphate. D-Mannose 6-phosphate <=> D-Fructose 6-phosphate (R00772, EC 5.3.1.8). Catalysed by mannose-6-phosphate isomerase: 5509476.
D-Fructose => D-Fructose 6-phosphate. ATP + D-Fructose <=> ADP + D-Fructose 6-phosphate (R00760, EC 2.7.1.1, 2.7.1.4). Catalysed by hexokinase: 5515074; fructokinase: 5515999.
D-Fructose 6-phosphate => D-Fructose 1,6-bisphosphate. ATP + D-Fructose 6-phosphate <=> ADP + D-Fructose 1,6-bisphosphate (R00756, EC 2.7.1.11). Catalysed by 6-phosphofructokinase 1: 116603038.
D-Fructose 1,6-bisphosphate => D-Fructose 6-phosphate. D-Fructose 1,6-bisphosphate + H2O <=> D-Fructose 6-phosphate + Orthophosphate (R00762, EC 3.1.3.11). Catalysed by fructose-1,6-bisphosphatase I: 5506107.
D-Fructose 1,6-bisphosphate <=> D-Glyceraldehyde 3-phosphate. D-Fructose 1,6-bisphosphate <=> Glycerone phosphate + D-Glyceraldehyde 3-phosphate (R01068, EC 4.1.2.13). Catalysed by fructose-bisphosphate aldolase, class I: 5509197.
beta-D-Fructose 2,6-bisphosphate => D-Fructose 6-phosphate. beta-D-Fructose 2,6-bisphosphate + H2O <=> D-Fructose 6-phosphate + Orthophosphate (R00763, EC 3.1.3.46). Catalysed by 6-phosphofructo-2-kinase / fructose-2,6-biphosphatase 3: 5505982; fructose-2,6-bisphosphatase: 5514555; 6-phosphofructo-2-kinase / fructose-2,6-biphosphatase 1: 5514458.
D-Fructose => D-Fructose 1-phosphate. ATP + D-Fructose <=> ADP + D-Fructose 1-phosphate (R00866, EC 2.7.1.3). Catalysed by ketohexokinase: 116602276, 116602281, 116617953, 5518877, 5518890.
D-Fructose 1-phosphate <=> Glycerone phosphate + D-Glyceraldehyde (R02568, EC 4.1.2.13). Catalysed by fructose-bisphosphate aldolase, class I: 5509197.
beta-D-Fructose 2,6-bisphosphate => beta-D-Fructose 6-phosphate. beta-D-Fructose 2,6-bisphosphate + H2O <=> beta-D-Fructose 6-phosphate + Orthophosphate (R02731, EC 3.1.3.46). Catalysed by 6-phosphofructo-2-kinase / fructose-2,6-biphosphatase 3: 5505982; fructose-2,6-bisphosphatase: 5514555.
D-Sorbitol <=> D-Fructose. D-Sorbitol + NAD+ <=> D-Fructose + NADH + H+ (R00875, EC 1.1.1.14). Catalysed by L-iditol 2-dehydrogenase: 5503967.
alpha-D-Glucose <=> D-Fructose (R00878, EC 5.3.1.5). Catalysed by xylose isomerase: 5513103.
L-Fucose => L-Fucose 1-phosphate. ATP + L-Fucose <=> ADP + L-Fucose 1-phosphate (R03161, EC 2.7.1.52). Catalysed by fucokinase: 5510800.
L-Fucose 1-phosphate <=> GDP-L-fucose. GTP + L-Fucose 1-phosphate <=> Diphosphate + GDP-L-fucose (R01951, EC 2.7.7.30). Catalysed by fucose-1-phosphate guanylyltransferase: 116618002.
L-Fucose => L-Fucono-1,5-lactone. L-Fucose + NAD+ <=> L-Fucono-1,5-lactone + NADH + H+ (R08926, EC 1.1.1.122). Catalysed by D-threo-aldose 1-dehydrogenase: 5507030, 5509014.
L-Fuconate => 2-Dehydro-3-deoxy-L-fuconate. L-Fuconate <=> 2-Dehydro-3-deoxy-L-fuconate + H2O (R03688, EC 4.2.1.68). Catalysed by L-fuconate dehydratase: 5522234.

[Compounds on the reference map, across all species]
D-Fructose 6-phosphate; D-Fructose; GDP-mannose; Glycerone phosphate; D-Glyceraldehyde 3-phosphate; D-Mannose; (S)-Lactate; L-Sorbose; alpha-D-Glucose; D-Mannose 6-phosphate; GDP-L-fucose; D-Fructose 1,6-bisphosphate; Mannitol; (S)-Lactaldehyde; Mannan; L-Rhamnose; D-Glyceraldehyde; D-Mannose 1-phosphate; D-Mannitol 1-phosphate; beta-D-Fructose 2,6-bisphosphate; D-Sorbitol; L-Rhamnulose; GDP-D-mannuronate; L-Fucose; D-Fructose 1-phosphate; Sorbitol 6-phosphate; L-Fuculose 1-phosphate; L-Rhamnulose 1-phosphate; GDP-4-dehydro-6-deoxy-D-mannose; Fructan; D-Allose; L-Fuconate; L-Fuculose; (Alginate)n; L-Rhamnonate; L-Rhamnofuranose; 1,4-beta-D-Mannan; Sorbose 1-phosphate; D-Allose 6-phosphate; GDP-6-deoxy-D-talose; L-Fucose 1-phosphate; L-Rhamnono-1,4-lactone; GDP-6-deoxy-D-mannose; beta-D-Fructose 2-phosphate; 2-Dehydro-3-deoxy-L-fuconate; 2-Dehydro-3-deoxy-L-rhamnonate; (beta-D-Mannuronate)n; Oligouronide with 4-deoxy-alpha-L-erythro-hex-4-enopyranuronosyl group; ADP-mannose; 2-(alpha-D-Mannosyl)-3-phosphoglycerate; 2-O-(alpha-D-Mannosyl)-D-glycerate; L-Fucono-1,5-lactone; D-Allulose 6-phosphate; 2,4-Diketo-3-deoxy-L-fuconate; beta-L-Fucopyranose

[Modules complete in this genome]
GDP-L-Fuc biosynthesis, GDP-Man => GDP-L-Fuc (M01016)
GDP-Man biosynthesis, Man => GDP-Man (M01015)
GDP-Man biosynthesis, Fru-6P => GDP-Man (M01000)

[Related pathways]
Glycolysis / Gluconeogenesis; Galactose metabolism; Ascorbate and aldarate metabolism; N-Glycan biosynthesis; Amino sugar and nucleotide sugar metabolism; Pyruvate metabolism
